Organism: Pisum sativum
Source: MapMan bin assignment (PLAZA 5.0)

Genes assigned to this bin (1):
- Psat4g151440

MapMan bin: RNA processing > RNA modification > thiolation > CTU1-URM1 pathway > sulfur carrier protein (URM1)
Identifier: 16.5.5.1.2
Parent bin: RNA processing > RNA modification > thiolation > CTU1-URM1 pathway
